# DLX4
Organism: Homo sapiens
Evidence: text mining, prediction, high-throughput screens or automatic expansion of pathway diagrams; not curated as such by hand
Identifier: Q92988
Protein name: Homeobox protein DLX-4

Text-mined or predicted regulation:
1. DLX2 (Homeobox protein DLX-2) induces transcription of DLX4 [GEREDB; PMID 9551183]
2. DLX3 (Homeobox protein DLX-3) induces transcription of DLX4 [GEREDB; PMID 9551183]
3. E2F4 (Transcription factor E2F4) regulates transcription of DLX4 [HTRIdb, PAZAR, DoRothEA confidence D; PMID 17531812]
4. Transcription factors without a cited paper, each regulates transcription of DLX4: CEBPA, EGR1, ETS1, GATA3, HNF4A, STAT1, TFAP2C [PAZAR, DoRothEA confidence D]; CTBP2, SUZ12 [ENCODE-proximal]; HMGN3, MBD3, PCGF2 [ReMap, DoRothEA confidence D]